Glyoxylate cycle in Roseovarius litoreus

Class: Carbohydrate metabolism. Proteins placed by automatic annotation (unreviewed entries).

Sub-pathway: (S)-malate from isocitrate
Step 2 of 2: malate synthase (EC 2.3.3.9). Genes: glcB (SAMN05443432_103220, A0A1M7E691)
  glyoxylate + acetyl-CoA + H2O = (S)-malate + CoA + H(+) [RHEA:18181]
